A KEGG organism pathway
Organism: Theropithecus gelada (gelada) (Eukaryotes > Animals > Mammals > Primates)
Genes are placed on KEGG's reference pathway by orthology. The organism may not use every step.

[Interactions and regulation (reference wiring, genes placed by orthology)]
  GDP binds HRAS group (HRAS, KRAS, NRAS, MRAS, RRAS, RRAS2).
  NF1 activates HRAS group.
  HRAS group activates RASSF1, RASSF5, TIAM1, PIK3CA group (PIK3CA, PIK3CD, PIK3CB, PIK3R3, PIK3R1, PIK3R2), AFDN, RAF1, RALGDS group (RALGDS, 112632401 [RALGDS], 112632635 [RALGDS], 112632636 [RALGDS], 112632868 [RALGDS], 112632869 [RALGDS]), RGL1, RGL2, PLCE1, RIN1 and RALBP1.
  HRAS group inhibits BRAP and RAPGEF5.
  RASSF5 activates STK4.
  RASSF1 activates STK4 and TIAM1.
  RASSF1 binds RASSF5.
  STK4 binds STK4.
  TIAM1 activates RAC1/RAC2/RAC3.
  RAC1/RAC2/RAC3 activates PAK1 group (PAK1, PAK2, PAK3, PAK4, PAK5, PAK6) and RHOC/RHOA/112622050 [RHOA].
  PIK3CA group activates RAC1/RAC2/RAC3.
  PIK3CA group activates Phosphatidylinositol-3,4,5-trisphosphate.
  Phosphatidylinositol-3,4,5-trisphosphate activates TIAM1 and AKT1/AKT3/AKT2.
  AKT1/AKT3/AKT2 activates IKBKG group (IKBKG, CHUK, IKBKB, 112616847 [IKBKG]).
  AKT1/AKT3/AKT2 inhibits BAD and RALGAPA1/RALGAPA2/RALGAPB by phosphorylation.
  AKT1/AKT3/AKT2 inhibits FOXO4.
  BAD inhibits BCL2L1.
  IKBKG group activates NFKB1/RELA.
  RALGAPA1/RALGAPA2/RALGAPB inhibits RALA/RALB/112617149 [RALB].
  RALA/RALB/112617149 [RALB] activates MAPK10/MAPK8/MAPK9, EXOC2, PLD2/PLD1 and RALBP1.
  EXOC2 activates TBK1.
  TBK1 activates REL.
  RALBP1 activates CDC42 and RAC1/RAC2/RAC3.
  CDC42 activates MAPK10/MAPK8/MAPK9.
  FOXO4 activates FASLG.
  RGL2 activates RALA/RALB/112617149 [RALB].
  RGL1 activates RALA/RALB/112617149 [RALB].
  RALGDS group activates RALA/RALB/112617149 [RALB].
  RAF1 activates MAP2K1/MAP2K2 by phosphorylation.
  MAP2K1/MAP2K2 activates MAPK3/MAPK1 by phosphorylation.
  MAPK3/MAPK1 activates PLA1A group (PLA1A, PLA2G2A, PLA2G10, PLA2G2F, PLA2G2C, PLA2G12B, PLA2G12A, PLA2G3, PLA2G5, PLA2G2E, PLA2G2D, PLA2G1B, PLA2G4D, PLA2G4B, PLA2G4A, PLA2G4C, PLA2G4F, PLA2G4E, PLA2G6, PLAAT3, PLAAT2), ELK1/112607111 [ELK1] and ETS1/ETS2.
  RAPGEF5 activates RAP1A/RAP1B.
  BRAP inhibits KSR1/KSR2.
  PLCE1 activates Diacylglycerol and D-myo-Inositol 1,4,5-trisphosphate.
  Diacylglycerol activates PRKCA/PRKCB/PRKCG.
  RALBP1 activates ARF6.
  ARF6 activates RAC1.
  RIN1 activates ABL1/ABL2 and RAB5A/RAB5B/RAB5C.
  RASA1 group (RASA1, RASA2, RASA3, RASA4B, SYNGAP1, RASAL1, RASAL2, RASAL3) activates HRAS group.
  EGF group (EGF, TGFA, FGF1, FGF2, FGF7, FGF6, FGF4, FGF3, FGF17, FGF20, FGF16, FGF8, FGF5, FGF9, FGF18, FGF10, FGF22, FGF19, FGF21, FGF23, NGF, BDNF, NTF3, NTF4, IGF1, IGF2, PDGFA, PDGFB, PDGFD, PDGFC, CSF1, KITLG, FLT3LG, VEGFA, VEGFB, PGF, VEGFD, VEGFC, HGF, ANGPT1, ANGPT2, ANGPT4, EFNA1, EFNA4, EFNA2, EFNA5) activates EGFR group (EGFR, FGFR1, FGFR2, FGFR3, FGFR4, NGFR, NTRK1, NTRK2, INSR, IGF1R, PDGFRA, PDGFRB, CSF1R, KIT, FLT3, FLT1, FLT4, KDR, MET, TEK, EPHA2).
  EGFR group activates SHC1 group (SHC1, SHC2, SHC3, SHC4).
  SHC1 group binds GRB2.
  GRB2 binds GAB1/GAB2 and PTPN11.
  GRB2 activates SOS2/SOS1.
  SOS2/SOS1 activates HRAS group.
  112621713 [TRBV] group (112621713 [TRBV], 112621718 [TRBV], 112620195 [TRBV], 112620205 [TRBV]) activates ZAP70.
  ZAP70 activates LAT.
  LAT activates PLCG1/PLCG2.
  PLCG1/PLCG2 activates Diacylglycerol.
  Diacylglycerol indirectly activates RASGRP1 group (RASGRP1, RASGRP2, RASGRP3, RASGRP4).
  RASGRP1 group activates HRAS group.
  HTR7 activates GNB1 group (GNB1, GNB2, GNB3, GNB4, GNB5, GNG2, GNG3, GNG4, GNG5, GNG7, GNG8, GNG10, GNG11, GNG12, GNG13, GNGT1, GNGT2, 112608663 [GNG10]).
  HTR7 indirectly activates 3',5'-Cyclic AMP and Calcium cation.
  3',5'-Cyclic AMP activates PRKACG/PRKACB/PRKACA.
  PRKACG/PRKACB/PRKACA activates RASGRF1/RASGRF2 by phosphorylation.
  RASGRF1/RASGRF2 activates HRAS group.
  GNB1 group activates RASGRF1/RASGRF2.
  Calcium cation activates CALM1 group (CALM1, CALM2, CALML6, CALML3, CALML5, CALML4, CALM3, 112631384 [CALM]).
  CALM1 group activates RASGRF1/RASGRF2.
  GTP binds HRAS group.
  SHOC2 binds HRAS group and RAF1.
  SOS2/SOS1 activates HRAS/KRAS/NRAS and MRAS.
  MRAS activates RASSF5, PIK3CA group, AFDN and RAPGEF5.
  HRAS/KRAS/NRAS activates RASSF5, TIAM1, PIK3CA group, AFDN, RAF1, BRAP, RALGDS group, PLCE1 and RIN1.
  RASGRP1 group activates HRAS/KRAS/NRAS.
  RASGRF1 activates HRAS/KRAS/NRAS, MRAS and RRAS.
  RRAS activates RASSF5, PIK3CA group, RAF1, RALGDS group, PLCE1 and RALBP1.

[Genes]
  EGF (112624610): pro-epidermal growth factor isoform X1 [K04357]
  TGFA (112604653): protransforming growth factor alpha isoform X1 [K08774]
  FGF1 (112626218): fibroblast growth factor 1 isoform X1 [K18496]
  FGF2 (112624619): fibroblast growth factor 2 [K18497]
  FGF7 (112628041): fibroblast growth factor 7 isoform X1 [K04358]
  FGF6 (112635323): fibroblast growth factor 6 [K04358]
  FGF4 (112606831): fibroblast growth factor 4 [K04358]
  FGF3 (112607217): fibroblast growth factor 3 [K04358]
  FGF17 (112630377): fibroblast growth factor 17 isoform X1 [K04358]
  FGF20 (112630484): fibroblast growth factor 20 [K04358]
  FGF16 (112616411): fibroblast growth factor 16 [K04358]
  FGF8 (112631781): fibroblast growth factor 8 isoform X1 [K04358]
  FGF5 (112624795): fibroblast growth factor 5 isoform X1 [K04358]
  FGF9 (112610592): fibroblast growth factor 9 [K04358]
  FGF18 (112626373): fibroblast growth factor 18 [K04358]
  FGF10 (112626403): fibroblast growth factor 10 [K04358]
  FGF22 (112612323): LOW QUALITY PROTEIN: fibroblast growth factor 22 [K04358]
  FGF19 (112606810): fibroblast growth factor 19 [K22603]
  FGF21 (112613542): fibroblast growth factor 21 [K22429]
  FGF23 (112635291): fibroblast growth factor 23 [K22428]
  NGF (112608614): beta-nerve growth factor [K02582]
  BDNF (112607193): brain-derived neurotrophic factor isoform X1 [K04355]
  NTF3 (112634735): neurotrophin-3 isoform X1 [K04356]
  NTF4 (112613253): neurotrophin-4 [K12457]
  IGF1 (112635504): insulin-like growth factor I isoform X1 [K05459]
  IGF2 (112605601): insulin-like growth factor II [K13769]
  PDGFA (112620011): platelet-derived growth factor subunit A [K04359]
  PDGFB (112633086): platelet-derived growth factor subunit B [K17386]
  PDGFD (112606868): platelet-derived growth factor D isoform X1 [K05450]
  PDGFC (112625330): platelet-derived growth factor C [K05450]
  CSF1 (112605466): macrophage colony-stimulating factor 1 isoform X1 [K05453]
  KITLG (112635307): kit ligand isoform X1 [K05461]
  FLT3LG (112611838): fms-related tyrosine kinase 3 ligand isoform X1 [K05454]
  VEGFA (112622794): vascular endothelial growth factor A isoform X1 [K05448]
  VEGFB (112607256): vascular endothelial growth factor B isoform X1 [K16858]
  PGF (112629345): placenta growth factor isoform X1 [K16859]
  VEGFD (112615683): vascular endothelial growth factor D [K05449]
  VEGFC (112625469): vascular endothelial growth factor C isoform X1 [K05449]
  HGF (112620515): hepatocyte growth factor isoform X1 [K05460]
  ANGPT1 (112630669): angiopoietin-1 isoform X1 [K05465]
  ANGPT2 (112629962): angiopoietin-2 isoform X1 [K05466]
  ANGPT4 (112633366): angiopoietin-4 isoform X1 [K05467]
  EFNA1 (112624372): ephrin-A1 isoform X1 [K05462]
  EFNA4 (112610717): ephrin-A3 isoform X1 [K05462]
  EFNA2 (112611866): ephrin-A2 [K05462]
  EFNA5 (112626705): ephrin-A5 [K05462]
  EFNA4 (112612330): LOW QUALITY PROTEIN: ephrin-A4 [K05462]
  EGFR (112620091): epidermal growth factor receptor isoform X1 [K04361; EC 2.7.10.1]
  FGFR1 (112629744): fibroblast growth factor receptor 1 isoform X1 [K04362; EC 2.7.10.1]
  FGFR2 (112631500): fibroblast growth factor receptor 2 isoform X1 [K05093; EC 2.7.10.1]
  FGFR3 (112625207): fibroblast growth factor receptor 3 isoform X1 [K05094; EC 2.7.10.1]
  FGFR4 (112625972): fibroblast growth factor receptor 4 [K05095; EC 2.7.10.1]
  NGFR (112609431): tumor necrosis factor receptor superfamily member 16 isoform X1 [K02583]
  NTRK1 (112607006): high affinity nerve growth factor receptor isoform X1 [K03176; EC 2.7.10.1]
  NTRK2 (112607806): BDNF/NT-3 growth factors receptor isoform X1 [K04360; EC 2.7.10.1]
  INSR (112613164): insulin receptor isoform X1 [K04527; EC 2.7.10.1]
  IGF1R (112628505): insulin-like growth factor 1 receptor isoform X1 [K05087; EC 2.7.10.1]
  PDGFRA (112625154): platelet-derived growth factor receptor alpha isoform X1 [K04363; EC 2.7.10.1]
  PDGFRB (112626117): platelet-derived growth factor receptor beta isoform X1 [K05089; EC 2.7.10.1]
  CSF1R (112625968): macrophage colony-stimulating factor 1 receptor [K05090; EC 2.7.10.1]
  KIT (112624589): mast/stem cell growth factor receptor Kit isoform X1 [K05091; EC 2.7.10.1]
  FLT3 (112610848): receptor-type tyrosine-protein kinase FLT3 isoform X1 [K05092; EC 2.7.10.1]
  FLT1 (112610885): vascular endothelial growth factor receptor 1 isoform X1 [K05096; EC 2.7.10.1]
  FLT4 (112626121): vascular endothelial growth factor receptor 3 isoform X1 [K05097; EC 2.7.10.1]
  KDR (112624522): vascular endothelial growth factor receptor 2 [K05098; EC 2.7.10.1]
  MET (112620574): hepatocyte growth factor receptor isoform X1 [K05099; EC 2.7.10.1]
  TEK (112608598): angiopoietin-1 receptor isoform X1 [K05121; EC 2.7.10.1]
  EPHA2 (112604695): ephrin type-A receptor 2 isoform X1 [K05103; EC 2.7.10.1]
  GRB2 (112608918): growth factor receptor-bound protein 2 isoform X1 [K04364]
  GAB1 (112625008): GRB2-associated-binding protein 1 isoform X1 [K09593]
  GAB2 (112606981): GRB2-associated-binding protein 2 [K08091]
  SHC1 (112628791): SHC-transforming protein 1 isoform X1 [K06279]
  SHC2 (112612298): SHC-transforming protein 2 [K17447]
  SHC3 (112608168): SHC-transforming protein 3 [K17448]
  SHC4 (112627393): SHC-transforming protein 4 [K17449]
  PTPN11 (112635452): tyrosine-protein phosphatase non-receptor type 11 isoform X1 [K07293; EC 3.1.3.48]
  SOS2 (112628758): LOW QUALITY PROTEIN: son of sevenless homolog 2 [K03099]
  SOS1 (112604731): son of sevenless homolog 1 isoform X1 [K03099]
  PLCG1 (112632711): 1-phosphatidylinositol 4,5-bisphosphate phosphodiesterase gamma-1 [K01116; EC 3.1.4.11]
  PLCG2 (112614034): 1-phosphatidylinositol 4,5-bisphosphate phosphodiesterase gamma-2 [K05859; EC 3.1.4.11]
  RASGRP1 (112627599): RAS guanyl-releasing protein 1 isoform X1 [K04350]
  RASGRP2 (112606964): RAS guanyl-releasing protein 2 isoform X1 [K12361]
  RASGRP3 (112604574): ras guanyl-releasing protein 3 [K12362]
  RASGRP4 (112613560): RAS guanyl-releasing protein 4 [K12363]
  112621713: T-cell receptor beta chain V region [K10785]
  112621718: T-cell receptor beta chain V region [K10785]
  112620195: T-cell receptor beta chain V region [K10785]
  112620205: T-cell receptor beta chain V region [K10785]
  ZAP70 (112604729): tyrosine-protein kinase ZAP-70 isoform X1 [K07360; EC 2.7.10.2]
  LAT (112614229): linker for activation of T-cells family member 1 [K07362]
  HTR7 (112631715): 5-hydroxytryptamine receptor 7 isoform X1 [K04163]
  GNB1 (112632175): guanine nucleotide-binding protein G(I)/G(S)/G(T) subunit beta-1 isoform X1 [K04536]
  GNB2 (112620636): guanine nucleotide-binding protein G(I)/G(S)/G(T) subunit beta-2 [K04537]
  GNB3 (112634141): guanine nucleotide-binding protein G(I)/G(S)/G(T) subunit beta-3 isoform X1 [K07825]
  GNB4 (112619070): guanine nucleotide-binding protein subunit beta-4 [K04538]
  GNB5 (112627568): guanine nucleotide-binding protein subunit beta-5 [K04539]
  GNG2 (112629356): guanine nucleotide-binding protein G(I)/G(S)/G(O) subunit gamma-2 isoform X1 [K07826]
  GNG3 (112606716): guanine nucleotide-binding protein G(I)/G(S)/G(O) subunit gamma-3 [K04540]
  GNG4 (112627501): guanine nucleotide-binding protein G(I)/G(S)/G(O) subunit gamma-4 [K04541]
  GNG5 (112623092): guanine nucleotide-binding protein G(I)/G(S)/G(O) subunit gamma-5 [K04542]
  GNG7 (112613438): guanine nucleotide-binding protein G(I)/G(S)/G(O) subunit gamma-7 [K04543]
  GNG8 (112612425): guanine nucleotide-binding protein G(I)/G(S)/G(O) subunit gamma-8 [K04544]
  GNG10 (112608393): guanine nucleotide-binding protein G(I)/G(S)/G(O) subunit gamma-10 [K04545]
  112608663: guanine nucleotide-binding protein G(I)/G(S)/G(O) subunit gamma-10 [K04545]
  GNG11 (112621764): guanine nucleotide-binding protein G(I)/G(S)/G(O) subunit gamma-11 [K04546]
  GNG12 (112624588): guanine nucleotide-binding protein G(I)/G(S)/G(O) subunit gamma-12 [K04347]
  GNG13 (112614614): guanine nucleotide-binding protein G(I)/G(S)/G(O) subunit gamma-13 [K04547]
  GNGT1 (112621057): guanine nucleotide-binding protein G(T) subunit gamma-T1 [K04548]
  GNGT2 (112609503): guanine nucleotide-binding protein G(I)/G(S)/G(O) subunit gamma-T2 [K04549]
  PRKACG (112608183): cAMP-dependent protein kinase catalytic subunit gamma [K04345; EC 2.7.11.11]
  PRKACB (112618864): cAMP-dependent protein kinase catalytic subunit beta isoform X1 [K04345; EC 2.7.11.11]
  PRKACA (112612552): cAMP-dependent protein kinase catalytic subunit alpha isoform X1 [K04345; EC 2.7.11.11]
  RASGRF1 (112628060): ras-specific guanine nucleotide-releasing factor 1 isoform X1 [K04349]
  RASGRF2 (112625910): ras-specific guanine nucleotide-releasing factor 2 [K12326]
  GRIN1 (112608539): glutamate receptor ionotropic, NMDA 1 [K05208]
  GRIN2A (112614685): glutamate receptor ionotropic, NMDA 2A isoform X1 [K05209]
  GRIN2B (112634692): glutamate receptor ionotropic, NMDA 2B [K05210]
  CALM1 (112628492): calmodulin-1 isoform X1 [K02183]
  CALM2 (112636897): calmodulin-2 isoform X1 [K02183]
  CALML6 (112609174): calmodulin-like protein 6 isoform X1 [K02183]
  112631384: calmodulin [K02183]
  CALML3 (112631589): calmodulin-like protein 3 [K02183]
  CALML5 (112631867): calmodulin-like protein 5 [K02183]
  CALML4 (112627411): LOW QUALITY PROTEIN: calmodulin-like protein 4 [K02183]
  CALM3 (112612423): calmodulin-3 isoform X1 [K02183]
  HRAS (112607359): GTPase HRas isoform X1 [K02833]
  KRAS (112634105): GTPase KRas isoform X1 [K07827]
  NRAS (112619416): GTPase NRas isoform X1 [K07828]
  MRAS (112618821): ras-related protein M-Ras isoform X1 [K07831]
  RRAS (112612574): ras-related protein R-Ras isoform X1 [K07829]
  RRAS2 (112606963): ras-related protein R-Ras2 isoform X1 [K07830]
  NF1 (112610227): neurofibromin isoform X1 [K08052]
  RASA1 (112625711): ras GTPase-activating protein 1 isoform X1 [K04352]
  RASA2 (112619290): ras GTPase-activating protein 2 isoform X1 [K08053]
  RASA3 (112610932): ras GTPase-activating protein 3 isoform X1 [K12380]
  RASA4B (112620426): ras GTPase-activating protein 4B isoform X1 [K17630]
  SYNGAP1 (112623419): ras/Rap GTPase-activating protein SynGAP isoform X1 [K17631]
  RASAL1 (112634376): rasGAP-activating-like protein 1 isoform X1 [K17632]
  RASAL2 (112633657): ras GTPase-activating protein nGAP isoform X1 [K17633]
  RASAL3 (112612696): RAS protein activator like-3 isoform X1 [K17634]
  RASSF1 (112619231): ras association domain-containing protein 1 isoform X1 [K09850]
  RASSF5 (112607851): ras association domain-containing protein 5 isoform X1 [K08015]
  STK4 (112633320): serine/threonine-protein kinase 4 isoform X1 [K04411]
  TIAM1 (112620958): T-lymphoma invasion and metastasis-inducing protein 1 isoform X1 [K05731]
  RAC1 (112620191): ras-related C3 botulinum toxin substrate 1 isoform X1 [K04392]
  RAC2 (112633210): ras-related C3 botulinum toxin substrate 2 [K07860]
  RAC3 (112609500): ras-related C3 botulinum toxin substrate 3 isoform X1 [K07861]
  PAK1 (112606386): serine/threonine-protein kinase PAK 1 isoform X1 [K04409; EC 2.7.11.1]
  PAK2 (112618517): serine/threonine-protein kinase PAK 2 [K04410; EC 2.7.11.1]
  PAK3 (112616281): serine/threonine-protein kinase PAK 3 isoform X1 [K05733; EC 2.7.11.1]
  PAK4 (112612922): serine/threonine-protein kinase PAK 4 isoform X1 [K05734; EC 2.7.11.1]
  PAK5 (112632986): serine/threonine-protein kinase PAK 5 [K05736; EC 2.7.11.1]
  PAK6 (112627537): serine/threonine-protein kinase PAK 6 isoform X1 [K05735; EC 2.7.11.1]
  112622050: Ras homolog gene family, member A [K04513]
  RHOC (112608311): rho-related GTP-binding protein RhoC isoform X1 [K04513]
  RHOA (112618614): transforming protein RhoA isoform X1 [K04513]
  PIK3CA (112618874): phosphatidylinositol 4,5-bisphosphate 3-kinase catalytic subunit alpha isoform [K00922; EC 2.7.1.153]
  PIK3CD (112634042): phosphatidylinositol 4,5-bisphosphate 3-kinase catalytic subunit delta isoform [K00922; EC 2.7.1.153]
  PIK3CB (112619294): phosphatidylinositol 4,5-bisphosphate 3-kinase catalytic subunit beta isoform [K00922; EC 2.7.1.153]
  PIK3R3 (112614522): phosphatidylinositol 3-kinase regulatory subunit gamma isoform X1 [K02649]
  PIK3R1 (112625914): phosphatidylinositol 3-kinase regulatory subunit alpha isoform X1 [K02649]
  PIK3R2 (112612001): phosphatidylinositol 3-kinase regulatory subunit beta isoform X1 [K02649]
  AKT1 (112629473): RAC-alpha serine/threonine-protein kinase isoform X1 [K04456; EC 2.7.11.1]
  AKT3 (112609286): RAC-gamma serine/threonine-protein kinase isoform X1 [K04456; EC 2.7.11.1]
  AKT2 (112612288): RAC-beta serine/threonine-protein kinase isoform X1 [K04456; EC 2.7.11.1]
  IKBKG (112616513): NF-kappa-B essential modulator isoform X1 [K07210]
  112616847: NF-kappa-B essential modulator-like [K07210]
  CHUK (112632013): inhibitor of nuclear factor kappa-B kinase subunit alpha isoform X1 [K04467; EC 2.7.11.10]
  IKBKB (112629970): inhibitor of nuclear factor kappa-B kinase subunit beta isoform X1 [K07209; EC 2.7.11.10]
  NFKB1 (112624752): nuclear factor NF-kappa-B p105 subunit isoform X1 [K02580]
  RELA (112605794): transcription factor p65 isoform X1 [K04735]
  BAD (112606473): bcl2-associated agonist of cell death isoform X1 [K02158]
  BCL2L1 (112632856): bcl-2-like protein 1 isoform X1 [K04570]
  FOXO4 (112616637): forkhead box protein O4 isoform X1 [K12358]
  FASLG (112636918): tumor necrosis factor ligand superfamily member 6 isoform X1 [K04389]
  RALGAPA1 (112628879): ral GTPase-activating protein subunit alpha-1 isoform X1 [K25768]
  RALGAPA2 (112633221): ral GTPase-activating protein subunit alpha-2 [K25768]
  RALGAPB (112632970): ral GTPase-activating protein subunit beta isoform X1 [K25769]
  RALGDS (112607916): ral guanine nucleotide dissociation stimulator isoform X1 [K08732]
  112632401: ral guanine nucleotide dissociation stimulator [K08732]
  112632635: ral guanine nucleotide dissociation stimulator [K08732]
  112632636: ral guanine nucleotide dissociation stimulator [K08732]
  112632868: ral guanine nucleotide dissociation stimulator [K08732]
  112632869: ral guanine nucleotide dissociation stimulator [K08732]
  RGL1 (112613161): ral guanine nucleotide dissociation stimulator-like 1 isoform X1 [K17635]
  RGL2 (112623228): ral guanine nucleotide dissociation stimulator-like 2 isoform X1 [K17636]
  RALA (112620933): ras-related protein Ral-A [K07834]
  RALB (112617110): Ras-related protein Ral-B [K07835]
  112617149: Ras-related protein Ral-B [K07835]
  PLD2 (112610028): phospholipase D2 isoform X1 [K01115; EC 3.1.4.4]
  PLD1 (112619557): phospholipase D1 [K01115; EC 3.1.4.4]
  EXOC2 (112623323): exocyst complex component 2 [K17637]
  TBK1 (112635245): serine/threonine-protein kinase TBK1 [K05410; EC 2.7.11.10]
  REL (112604661): proto-oncogene c-Rel [K09254]
  MAPK10 (112624632): mitogen-activated protein kinase 10 isoform X1 [K04440; EC 2.7.11.24]
  MAPK8 (112631631): mitogen-activated protein kinase 8 isoform X1 [K04440; EC 2.7.11.24]
  MAPK9 (112626308): mitogen-activated protein kinase 9 isoform X1 [K04440; EC 2.7.11.24]
  RALBP1 (112611499): ralA-binding protein 1 [K08773]
  CDC42 (112627433): cell division control protein 42 homolog isoform X1 [K04393]
  AFDN (112622839): afadin isoform X1 [K05702]
  SHOC2 (112632083): leucine-rich repeat protein SHOC-2 [K19613]
  RAF1 (112619721): RAF proto-oncogene serine/threonine-protein kinase isoform X1 [K04366; EC 2.7.11.1]
  MAP2K1 (112627624): dual specificity mitogen-activated protein kinase kinase 1 isoform X1 [K04368; EC 2.7.12.2]
  MAP2K2 (112612394): LOW QUALITY PROTEIN: dual specificity mitogen-activated protein kinase kinase 2 [K04369; EC 2.7.12.2]
  MAPK3 (112614214): mitogen-activated protein kinase 3 isoform X1 [K04371; EC 2.7.11.24]
  MAPK1 (112632792): mitogen-activated protein kinase 1 isoform X1 [K04371; EC 2.7.11.24]
  PLA1A (112618618): phospholipase A1 member A isoform X1 [K13618; EC 3.1.1.111]
  PLA2G2A (112607074): phospholipase A2, membrane associated [K01047; EC 3.1.1.4]
  PLA2G10 (112613704): group 10 secretory phospholipase A2 [K01047; EC 3.1.1.4]
  PLA2G2F (112613910): group IIF secretory phospholipase A2 [K01047; EC 3.1.1.4]
  PLA2G2C (112614127): putative inactive group IIC secretory phospholipase A2 [K01047; EC 3.1.1.4]
  PLA2G12B (112631491): group XIIB secretory phospholipase A2-like protein isoform X1 [K01047; EC 3.1.1.4]
  PLA2G12A (112624576): group XIIA secretory phospholipase A2 [K01047; EC 3.1.1.4]
  PLA2G3 (112633626): group 3 secretory phospholipase A2 [K01047; EC 3.1.1.4]
  PLA2G5 (112633953): calcium-dependent phospholipase A2 isoform X1 [K01047; EC 3.1.1.4]
  PLA2G2E (112612212): group IIE secretory phospholipase A2 [K01047; EC 3.1.1.4]
  PLA2G2D (112634572): group IID secretory phospholipase A2 isoform X1 [K01047; EC 3.1.1.4]
  PLA2G1B (112634699): phospholipase A2 [K01047; EC 3.1.1.4]
  PLA2G4D (112627871): cytosolic phospholipase A2 delta [K16342; EC 3.1.1.4]
  PLA2G4B (112627983): cytosolic phospholipase A2 beta [K16342; EC 3.1.1.4]
  PLA2G4A (112614273): cytosolic phospholipase A2 isoform X1 [K16342; EC 3.1.1.4]
  PLA2G4C (112611901): cytosolic phospholipase A2 gamma [K16342; EC 3.1.1.4]
  PLA2G4F (112627440): cytosolic phospholipase A2 zeta isoform X1 [K16342; EC 3.1.1.4]
  PLA2G4E (112627837): cytosolic phospholipase A2 epsilon [K16342; EC 3.1.1.4]
  PLA2G6 (112632360): 85/88 kDa calcium-independent phospholipase A2 isoform X1 [K16343; EC 3.1.1.4]
  PLAAT3 (112606894): HRAS-like suppressor 3 isoform X1 [K16817; EC 3.1.1.32, 3.1.1.4]
  PLAAT2 (112606816): HRAS-like suppressor 2 isoform X1 [K16817; EC 3.1.1.32, 3.1.1.4]
  112607111: ETS domain-containing protein Elk-1-like isoform X1 [K04375]
  ELK1 (112616509): ETS domain-containing protein Elk-1 isoform X1 [K04375]
  ETS1 (112606658): protein C-ets-1 isoform X1 [K02678]
  ETS2 (112620338): protein C-ets-2 [K21932]
  BRAP (112635315): BRCA1-associated protein isoform X1 [K10632; EC 2.3.2.27]
  KSR1 (112609949): kinase suppressor of Ras 1 [K14958]
  KSR2 (112635047): kinase suppressor of Ras 2 [K18529; EC 2.7.11.1]
  RAPGEF5 (112621139): rap guanine nucleotide exchange factor 5 [K08019]
  RAP1A (112626061): ras-related protein Rap-1A isoform X1 [K04353]
  RAP1B (112635460): ras-related protein Rap-1b isoform X1 [K07836]
  PLCE1 (112631367): 1-phosphatidylinositol 4,5-bisphosphate phosphodiesterase epsilon-1 isoform X1 [K05860; EC 3.1.4.11]
  PRKCA (112609643): protein kinase C alpha type [K02677; EC 2.7.11.13]
  PRKCB (112614190): protein kinase C beta type isoform X1 [K19662; EC 2.7.11.13]
  PRKCG (112613317): protein kinase C gamma type [K19663; EC 2.7.11.13]
  RIN1 (112607404): ras and Rab interactor 1 isoform X1 [K17638]
  ABL1 (112607912): tyrosine-protein kinase ABL1 isoform X1 [K06619; EC 2.7.10.2]
  ABL2 (112612953): tyrosine-protein kinase ABL2 isoform X1 [K08887; EC 2.7.10.2]
  RAB5A (112619083): ras-related protein Rab-5A [K07887]
  RAB5B (112634219): ras-related protein Rab-5B isoform X1 [K07888]
  RAB5C (112610415): ras-related protein Rab-5C isoform X1 [K07889]
  ARF6 (112628676): ADP-ribosylation factor 6 [K07941]

[Compounds on the reference map, across all species]
GDP; GTP; Calcium cation; Diacylglycerol; 3',5'-Cyclic AMP; D-myo-Inositol 1,4,5-trisphosphate; Phosphatidylinositol-3,4,5-trisphosphate

Name of this pathway: Ras signaling pathway - Theropithecus gelada (gelada)
KEGG pathway tge04014
Class: Environmental Information Processing > Signal transduction

The Ras proteins are GTPases that function as molecular switches for signaling pathways regulating cell proliferation, survival, growth, migration, differentiation or cytoskeletal dynamism. Ras proteins transduce signals from extracellular growth factors by cycling between inactive GDP-bound and active GTP-bound states. The exchange of GTP for GDP on RAS is regulated by guanine nucleotide exchange factors (GEFs) and GTPase-activating proteins (GAPs). Activated RAS (RAS-GTP) regulates multiple cellular functions through effectors including Raf, phosphatidylinositol 3-kinase (PI3K) and Ral guanine nucleotide-dissociation stimulator (RALGDS).

[Related pathways]
  MAPK signaling pathway; Rap1 signaling pathway; Calcium signaling pathway; Endocytosis; PI3K-Akt signaling pathway; T cell receptor signaling pathway; Long-term potentiation; Regulation of actin cytoskeleton
